# Neuroactive ligand signaling - Cebus imitator (Panamanian white-faced capuchin)
KEGG pathway cimi04082
Organism: Cebus imitator (Panamanian white-faced capuchin) (Eukaryotes > Animals > Mammals > Primates)
The steps and any description are KEGG's general ones. This genome's genes are matched to them by orthology.
Class: Environmental Information Processing > Signaling molecules and interaction

Neuroactive ligand signaling is a process where receptors and ligands on the cell membrane initiate intracellular signaling pathways. It plays a crucial role in the development of various brain disorders.

## Interactions and regulation (reference wiring, genes placed by orthology)
* L-Glutamate is linked to GRM1/GRM5, GRM2 group (GRM2, GRM3, GRM4, GRM6, GRM7, GRM8), GRIN3A group (GRIN3A, GRIN3B, GRIN1, GRIN2A, GRIN2B, GRIN2C, GRIN2D), GRIA1 group (GRIA1, GRIA2, GRIA3, GRIA4), GRIK1 group (GRIK1, GRIK2, GRIK3, GRIK4, GRIK5) and SLC1A1 group (SLC1A1, SLC1A2, SLC1A3, SLC1A6, SLC1A7) (relation type not given).
* GRM1/GRM5 activates GNAQ and GNAS/108285920 [GNAS]/108298696 [GNAS].
* GNAQ activates PLCB1 group (PLCB1, PLCB4, PLCB2, PLCB3).
* PLCB1 group is linked to PRKCA/PRKCB/PRKCG via Diacylglycerol.
* GNAS/108285920 [GNAS]/108298696 [GNAS] activates ADCY1 group (ADCY1, ADCY2, ADCY3, ADCY5, ADCY6, ADCY7, ADCY8, ADCY9, ADCY4).
* ADCY1 group is linked to PRKACA group (PRKACA, PRKACB, PRKACG, 108284294 [PKA], 108309036 [PKA]) via 3',5'-Cyclic AMP.
* GRM2 group activates GNB5 group (GNB5, GNAI3, GNAI1, GNAI2, GNAO1, GNB1, GNB2, GNB3, GNG3, GNG4, GNG5, GNG7, GNG11, GNGT1, GNGT2, GNG13, GNG2, GNG12, GNB4, GNG8, 108283402 [GNG5], 108300171 [GNG5], 108306599 [GNG5], 119469394 [GNG5]).
* GNB5 group inhibits ADCY2 group (ADCY1, ADCY2, ADCY3, ADCY5, ADCY6, ADCY7, ADCY8, ADCY9, ADCY4, GABRR2, GABRR1, GABRR3).
* Calcium cation/Sodium cation is linked to GRIN3A group (relation type not given).
* Sodium cation is linked to GRIA1 group (relation type not given).
* L-Adrenaline/L-Noradrenaline is linked to ADRA1D/ADRA1B/ADRA1A, ADRB1/ADRB2, ADRA2A/ADRA2B/ADRA2C and SLC6A2 (relation type not given).
* ADRA1D/ADRA1B/ADRA1A activates GNA11/GNAQ.
* GNA11/GNAQ activates PLCB1 group.
* ADRA2A/ADRA2B/ADRA2C activates GNB5 group.
* GNB5 group inhibits ADCY1 group.
* ADRB1/ADRB2 activates GNAS/108285920 [GNAS]/108298696 [GNAS].
* L-Adrenaline/L-Noradrenaline is linked to SLC18A2/SLC18A1 (relation type not given).
* Sodium cation/Calcium cation is linked to GRIK1 group (relation type not given).
* L-Glutamate is linked to SLC17A7/SLC17A8/SLC17A6 (relation type not given).
* Histamine is linked to HRH1, HRH2 and HRH3 (relation type not given).
* HRH3 activates GNB5 group.
* HRH2 activates GNAS/108285920 [GNAS]/108298696 [GNAS].
* HRH1 activates GNA11/GNAQ.
* Histamine is linked to SLC18A2/SLC18A1 (relation type not given).
* 4-Aminobutanoate is linked to GABBR1/GABBR2, GABRR2 group (GABRR2, GABRR1, GABRR3, GABRA3, GABRA5, GABRA1, GABRA6, GABRA4, GABRA2, GABRB3, GABRB1, GABRD, GABRE, GABRG3, GABRG2, GABRG1, GABRP, GABRQ, 108297510 [GABRB]) and SLC6A1 group (SLC6A1, SLC6A11, SLC6A12, SLC6A13) (relation type not given).
* GABBR1/GABBR2 activates GNB5 group.
* Glycine is linked to GLRA1/GLRB/GLRA3 and SLC6A5/SLC6A9 (relation type not given).
* Cl- is linked to GLRA1/GLRB/GLRA3 (relation type not given).
* 4-Aminobutanoate is linked to SLC32A1 (relation type not given).
* ATP/ADP/UTP is linked to P2RY1 group (P2RY1, P2RY2, P2RY4, P2RY6, P2RY11) (relation type not given).
* P2RY1 group activates GNA11/GNAQ.
* ATP is linked to P2RY11 (relation type not given).
* P2RY11 activates GNAS/108285920 [GNAS]/108298696 [GNAS].
* Acetylcholine is linked to CHRM1/CHRM3/CHRM5, CHRM2/CHRM4/108283268 [CHRM4] and CHRNA3 group (CHRNA3, CHRNA4, CHRNA7, CHRNB2, CHRNB4, CHRNA6, 108296519 [CHRNA3]) (relation type not given).
* CHRM2/CHRM4/108283268 [CHRM4] activates GNB5 group.
* CHRM1/CHRM3/CHRM5 activates GNA11/GNAQ.
* Glycine is linked to SLC32A1 (relation type not given).
* ADP/UDP-glucose is linked to P2RY13/P2RY12/P2RY14 (relation type not given).
* P2RY13/P2RY12/P2RY14 activates GNB5 group.
* ATP is linked to P2RX2 group (P2RX2, P2RX3, P2RX4, P2RX5, P2RX6) (relation type not given).
* ATP is linked to ADORA1/108283160 [ADORA3] (relation type not given).
* ADORA1/108283160 [ADORA3] activates GNAS/108285920 [GNAS]/108298696 [GNAS].
* Adenosine is linked to ADORA2A/ADORA2B (relation type not given).
* ADORA2A/ADORA2B activates GNB5 group.
* Sodium cation/Calcium cation is linked to P2RX2 group (relation type not given).
* ACHE is linked to CHAT via Choline.
* CHAT is linked to SLC18A3 via Acetylcholine.
* Sodium cation/Calcium cation is linked to CHRNA3 group (relation type not given).
* POMC activates MC3R/MC4R.
* MC3R/MC4R activates GNAS/108285920 [GNAS]/108298696 [GNAS].
* ATP is linked to SLC17A9 (relation type not given).
* Dopamine is linked to DRD1, DRD5, DRD2/DRD4/108317405 [DRD3] and SLC6A3 (relation type not given).
* DRD1 activates GNAQ.
* DRD2/DRD4/108317405 [DRD3] activates GNB5 group.
* GNB5 group inhibits ADCY5.
* DRD5 activates GNAL group (GNAL, GNAS, 108285920 [GNAS], 108298696 [GNAS]).
* GNAL group activates ADCY5.
* ADCY5 is linked to PRKACA group via 3',5'-Cyclic AMP.
* Dopamine is linked to SLC18A2/SLC18A1 (relation type not given).
* AGRP inhibits MC3R/MC4R.
* POMC activates OGFR group (OGFR, OGFRL1, OPRD1, OPRK1, OPRL1, OPRM1).
* OGFR group activates GNB5 group.
* PDYN activates OGFR group.
* PENK activates OGFR group.
* PNOC activates OGFR group.
* TAC4/TAC1 activates TACR1.
* TACR1 activates GNA11/GNAQ.
* Serotonin is linked to HTR2C/HTR2B/HTR2A, HTR4/HTR6/108296423 [HTR7], HTR1B group (HTR1B, HTR1D, HTR1E, HTR1F, HTR1A, HTR5A, 108283709 [HTR5]), HTR3B group (HTR3B, HTR3A, HTR3E, 108311046 [HTR3]) and SLC6A4 (relation type not given).
* HTR1B group activates GNB5 group.
* HTR4/HTR6/108296423 [HTR7] activates GNAS/108285920 [GNAS]/108298696 [GNAS].
* HTR2C/HTR2B/HTR2A activates GNA11/GNAQ.
* TAC1 activates TACR2.
* TACR2 activates GNA11/GNAQ.
* TAC3/119467279 [TAC3] activates TACR3.
* TACR3 activates GNA11/GNAQ.
* Sodium cation is linked to HTR3B group (relation type not given).
* Serotonin is linked to SLC18A2/SLC18A1 (relation type not given).

## Genes
* CHAT (108286694): choline O-acetyltransferase [K00623; EC 2.3.1.6]
* ACHE (108307968): acetylcholinesterase isoform X2 [K01049; EC 3.1.1.7]
* PRKCA (108281637): protein kinase C alpha type [K02677; EC 2.7.11.13]
* CHRM1 (108286191): muscarinic acetylcholine receptor M1 [K04129]
* CHRM2 (108286458): muscarinic acetylcholine receptor M2 isoform X1 [K04130]
* CHRM3 (108306963): muscarinic acetylcholine receptor M3 [K04131]
* 108283268: muscarinic acetylcholine receptor M4 [K04132]
* CHRM4 (108304872): muscarinic acetylcholine receptor M4 [K04132]
* CHRM5 (108311906): muscarinic acetylcholine receptor M5 [K04133]
* ADRA1A (108312462): alpha-1A adrenergic receptor isoform X1 [K04135]
* ADRA1B (108285120): adrenergic receptor alpha-1B [K04136]
* ADRA1D (108286787): adrenergic receptor alpha-1D [K04137]
* ADRA2A (108283359): adrenergic receptor alpha-2A [K04138]
* ADRA2B (108301068): adrenergic receptor alpha-2B [K04139]
* ADRA2C (108311582): adrenergic receptor alpha-2C [K04140]
* ADRB1 (108310550): adrenergic receptor beta-1 [K04141]
* ADRB2 (108306425): adrenergic receptor beta-2 [K04142]
* DRD1 (108296136): dopamine receptor D1 [K04144]
* DRD2 (108300518): dopamine receptor D2 [K04145]
* 108317405: dopamine receptor D3 [K04146]
* DRD4 (108288782): dopamine receptor D4 [K04147]
* HRH1 (108284650): histamine receptor H1 [K04149]
* HRH2 (108296135): histamine receptor H2 [K04150]
* HRH3 (108285948): histamine receptor H3 [K04151]
* HTR1B (108288061): 5-hydroxytryptamine receptor 1 [K04153]
* HTR1D (108308630): 5-hydroxytryptamine receptor 1 [K04153]
* HTR1E (108311525): 5-hydroxytryptamine receptor 1 [K04153]
* HTR1F (108315079): 5-hydroxytryptamine receptor 1 [K04153]
* HTR1A (108317874): 5-hydroxytryptamine receptor 1 [K04153]
* HTR2C (108293377): 5-hydroxytryptamine receptor 2 [K04157]
* HTR2B (108304749): 5-hydroxytryptamine receptor 2 [K04157]
* HTR2A (108309559): 5-hydroxytryptamine receptor 2 [K04157]
* HTR4 (108306426): 5-hydroxytryptamine receptor 4 [K04160]
* 108283709: 5-hydroxytryptamine receptor 5 [K04161]
* HTR5A (108297096): 5-hydroxytryptamine receptor 5 [K04161]
* HTR6 (108287640): 5-hydroxytryptamine receptor 6 [K04162]
* 108296423: 5-hydroxytryptamine receptor 7 [K04163]
* MC3R (108309981): melanocortin 3 receptor [K04201]
* MC4R (108304540): melanocortin 4 receptor [K04202]
* OPRD1 (108308784): delta-type opioid receptor [K04213]
* OPRK1 (108306701): kappa-type opioid receptor [K04214]
* OPRM1 (108311468): mu-type opioid receptor [K04215]
* OPRL1 (108294006): nociceptin receptor [K04216]
* TACR1 (108289335): tachykinin receptor 1 [K04222]
* TACR2 (108318122): tachykinin receptor 2 [K04223]
* TACR3 (108296285): tachykinin receptor 3 [K04224]
* ADORA1 (108302005): adenosine receptor A1 [K04265]
* ADORA2A (108282253): adenosine receptor A2a [K04266]
* ADORA2B (108281295): adenosine receptor A2b [K04267]
* 108283160: adenosine receptor A3 [K04268]
* P2RY2 (108307543): P2Y purinoceptor 2 [K04269]
* P2RY1 (108300200): P2Y purinoceptor 1 [K04270]
* P2RY4 (108285498): P2Y purinoceptor 4 [K04271]
* P2RY6 (108307545): P2Y purinoceptor 6 [K04272]
* P2RY12 (108300183): P2Y purinoceptor 12 [K04298]
* P2RY14 (108300184): P2Y purinoceptor 14 [K04299]
* PRKACA (108281936): cAMP-dependent protein kinase catalytic subunit alpha isoform X1 [K04345; EC 2.7.11.11]
* PRKACB (108283458): cAMP-dependent protein kinase catalytic subunit beta isoform X1 [K04345; EC 2.7.11.11]
* 108284294: LOW QUALITY PROTEIN: cAMP-dependent protein kinase catalytic subunit gamma-like [K04345; EC 2.7.11.11]
* 108309036: LOW QUALITY PROTEIN: cAMP-dependent protein kinase catalytic subunit gamma-like [K04345; EC 2.7.11.11]
* PRKACG (108314512): LOW QUALITY PROTEIN: cAMP-dependent protein kinase catalytic subunit gamma [K04345; EC 2.7.11.11]
* GNG12 (108307078): guanine nucleotide-binding protein G(I)/G(S)/G(O) subunit gamma-12 [K04347]
* GNAO1 (108285467): guanine nucleotide-binding protein G(o) subunit alpha isoform X1 [K04534]
* GNB1 (108313950): guanine nucleotide-binding protein G(I)/G(S)/G(T) subunit beta-1 [K04536]
* GNB2 (108307981): guanine nucleotide-binding protein G(I)/G(S)/G(T) subunit beta-2 [K04537]
* GNB4 (108287735): guanine nucleotide-binding protein subunit beta-4 isoform X1 [K04538]
* GNB5 (108286649): guanine nucleotide-binding protein subunit beta-5 isoform X1 [K04539]
* GNG3 (108286285): guanine nucleotide-binding protein G(I)/G(S)/G(O) subunit gamma-3 [K04540]
* GNG4 (108302840): guanine nucleotide-binding protein G(I)/G(S)/G(O) subunit gamma-4 [K04541]
* 108283402: guanine nucleotide-binding protein G(I)/G(S)/G(O) subunit gamma-5-like [K04542]
* GNG5 (108283470): guanine nucleotide-binding protein G(I)/G(S)/G(O) subunit gamma-5 [K04542]
* 108300171: guanine nucleotide-binding protein G(I)/G(S)/G(O) subunit gamma-5 [K04542]
* 108306599: guanine nucleotide-binding protein G(I)/G(S)/G(O) subunit gamma-5 [K04542]
* 119469394: guanine nucleotide-binding protein G(I)/G(S)/G(O) subunit gamma-5 [K04542]
* GNG7 (108288514): guanine nucleotide-binding protein G(I)/G(S)/G(O) subunit gamma-7 [K04543]
* GNG8 (108283826): guanine nucleotide-binding protein G(I)/G(S)/G(O) subunit gamma-8 [K04544]
* GNG11 (108301833): guanine nucleotide-binding protein G(I)/G(S)/G(O) subunit gamma-11 [K04546]
* GNG13 (108290889): guanine nucleotide-binding protein G(I)/G(S)/G(O) subunit gamma-13 [K04547]
* GNGT1 (108301831): guanine nucleotide-binding protein G(T) subunit gamma-T1 [K04548]
* GNGT2 (108312269): guanine nucleotide-binding protein G(I)/G(S)/G(O) subunit gamma-T2 [K04549]
* GRM1 (108285804): metabotropic glutamate receptor 1 isoform X1 [K04603]
* GRM5 (108293823): metabotropic glutamate receptor 5 [K04604]
* GRM2 (108318213): metabotropic glutamate receptor 2 [K04605]
* GRM3 (108300320): metabotropic glutamate receptor 3 [K04606]
* GRM4 (108300017): metabotropic glutamate receptor 4 [K04607]
* GRM6 (108295084): metabotropic glutamate receptor 6 [K04608]
* GRM7 (108285574): metabotropic glutamate receptor 7 isoform X1 [K04609]
* GRM8 (108318444): metabotropic glutamate receptor 8 isoform X1 [K04610]
* GABBR1 (108290603): gamma-aminobutyric acid type B receptor [K04615]
* GABBR2 (108303883): gamma-aminobutyric acid type B receptor [K04615]
* GNAI3 (108283117): guanine nucleotide-binding protein G(i) subunit alpha [K04630]
* GNAI1 (108300346): guanine nucleotide-binding protein G(i) subunit alpha-1 isoform X1 [K04630]
* GNAI2 (108304747): guanine nucleotide-binding protein G(i) subunit alpha-2 [K04630]
* GNAS (108285919): guanine nucleotide-binding protein G(s) subunit alpha isoform X5 [K04632]
* 108285920: neuroendocrine secretory protein 55 [K04632]
* 108298696: LOW QUALITY PROTEIN: guanine nucleotide-binding protein G(s) subunit alpha-like [K04632]
* GNAL (108282501): guanine nucleotide-binding protein G(olf) subunit alpha [K04633]
* GNAQ (108314366): guanine nucleotide-binding protein G(q) subunit alpha [K04634]
* GNA11 (108288490): guanine nucleotide-binding protein subunit alpha-11 isoform X1 [K04635]
* 108296519: nicotinic acetylcholine receptor alpha-3 [K04805]
* CHRNA3 (108296767): nicotinic acetylcholine receptor alpha-3 [K04805]
* CHRNA4 (108294007): nicotinic acetylcholine receptor alpha-4 [K04806]
* CHRNA6 (108316196): nicotinic acetylcholine receptor alpha-6 [K04808]
* CHRNA7 (108293723): nicotinic acetylcholine receptor alpha-7 [K04809]
* CHRNB2 (108292455): nicotinic acetylcholine receptor beta-2 [K04813]
* CHRNB4 (108296766): nicotinic acetylcholine receptor beta-4 [K04815]
* HTR3B (108300525): 5-hydroxytryptamine receptor 3 [K04819]
* HTR3A (108300526): 5-hydroxytryptamine receptor 3 [K04819]
* 108311046: 5-hydroxytryptamine receptor 3 [K04819]
* HTR3E (108311139): 5-hydroxytryptamine receptor 3 [K04819]
* SLC6A1 (108284651): solute carrier family 6 (neurotransmitter transporter, GABA) member 1 [K05034]
* SLC6A2 (108305430): solute carrier family 6 (neurotransmitter transporter, noradrenalin) member 2 [K05035]
* SLC6A3 (108294173): solute carrier family 6 (neurotransmitter transporter, dopamine) member 3 [K05036]
* SLC6A4 (108313602): solute carrier family 6 (neurotransmitter transporter, serotonin) member 4 [K05037]
* SLC6A5 (108302312): solute carrier family 6 (neurotransmitter transporter, glycine) member 5/9 [K05038]
* SLC6A9 (108312709): solute carrier family 6 (neurotransmitter transporter, glycine) member 5/9 [K05038]
* SLC6A11 (108284653): solute carrier family 6 (neurotransmitter transporter, GABA) member 11 [K05044]
* SLC6A12 (108315824): solute carrier family 6 (neurotransmitter transporter, betaine/GABA) member 12 [K05045]
* SLC6A13 (108315825): solute carrier family 6 (neurotransmitter transporter, GABA) member 13 [K05046]
* GABRA3 (108284222): gamma-aminobutyric acid receptor subunit alpha [K05175]
* GABRA5 (108289152): gamma-aminobutyric acid receptor subunit alpha [K05175]
* GABRA1 (108296127): gamma-aminobutyric acid receptor subunit alpha [K05175]
* GABRA6 (108296128): gamma-aminobutyric acid receptor subunit alpha [K05175]
* GABRA4 (108312414): gamma-aminobutyric acid receptor subunit alpha [K05175]
* GABRA2 (108312417): gamma-aminobutyric acid receptor subunit alpha [K05175]
* GABRB3 (108289151): gamma-aminobutyric acid receptor subunit beta [K05181]
* 108297510: gamma-aminobutyric acid receptor subunit beta [K05181]
* GABRB1 (108312413): gamma-aminobutyric acid receptor subunit beta [K05181]
* GABRD (108313953): gamma-aminobutyric acid receptor subunit delta [K05184]
* GABRE (108284221): gamma-aminobutyric acid receptor subunit epsilon [K05185]
* GABRG3 (108289154): gamma-aminobutyric acid receptor subunit gamma [K05186]
* GABRG2 (108308583): gamma-aminobutyric acid receptor subunit gamma [K05186]
* GABRG1 (108312419): gamma-aminobutyric acid receptor subunit gamma [K05186]
* GABRP (108317325): gamma-aminobutyric acid receptor subunit pi [K05189]
* GABRR2 (108288017): gamma-aminobutyric acid receptor subunit rho [K05190]
* GABRR1 (108288018): gamma-aminobutyric acid receptor subunit rho [K05190]
* GABRR3 (108316396): gamma-aminobutyric acid receptor subunit rho [K05190]
* GABRQ (108284243): gamma-aminobutyric acid receptor subunit theta [K05192]
* GLRA1 (108312555): glycine receptor alpha-1 [K05193]
* GLRA3 (108282554): glycine receptor alpha-3 [K05195]
* GLRB (108302425): glycine receptor beta [K05196]
* GRIA1 (108312558): glutamate receptor 1 isoform X1 [K05197]
* GRIA2 (108302423): glutamate receptor 2 isoform X3 [K05198]
* GRIA3 (108281822): glutamate receptor 3 isoform X1 [K05199]
* GRIA4 (108315457): glutamate receptor 4 [K05200]
* GRIK1 (108313522): glutamate receptor, ionotropic kainate 1 [K05201]
* GRIK2 (108282592): glutamate receptor, ionotropic kainate 2 [K05202]
* GRIK3 (108290069): glutamate receptor, ionotropic kainate 3 [K05203]
* GRIK4 (108300661): glutamate receptor, ionotropic kainate 4 [K05204]
* GRIK5 (108285732): glutamate receptor, ionotropic kainate 5 [K05205]
* GRIN1 (108287252): glutamate receptor ionotropic, NMDA 1 isoform X1 [K05208]
* GRIN2A (108308002): glutamate receptor ionotropic, NMDA 2A isoform X1 [K05209]
* GRIN2B (108304131): glutamate receptor ionotropic, NMDA 2B [K05210]
* GRIN2C (108309377): glutamate receptor ionotropic, NMDA 2C isoform X3 [K05211]
* GRIN2D (108283875): glutamate receptor ionotropic, NMDA 2D [K05212]
* GRIN3A (108303843): glutamate receptor ionotropic, NMDA 3A [K05213]
* GRIN3B (108293159): glutamate receptor ionotropic, NMDA 3B [K05214]
* P2RX2 (108292639): P2X purinoceptor 2 [K05216]
* P2RX3 (108282914): P2X purinoceptor 3 [K05217]
* P2RX4 (108315124): P2X purinoceptor 4 [K05218]
* P2RX5 (108291740): P2X purinoceptor 5 [K05219]
* P2RX6 (108298249): P2X purinoceptor 6 [K05221]
* POMC (108303268): pro-opiomelanocortin [K05228]
* AGRP (108311751): agouti-related protein [K05231]
* TAC1 (108301867): protachykinin-1 isoform X1 [K05239]
* TAC3 (108309710): tachykinin-3 isoform X1 [K05240]
* 119467279: tachykinin-3-like [K05240]
* TAC4 (108312280): tachykinin-4 isoform X1 [K05241]
* SLC1A1 (108281434): solute carrier family 1 (neuronal/epithelial high affinity glutamate transporter), member 1 [K05612]
* SLC1A2 (108305728): excitatory amino acid transporter 2 [K05613]
* SLC1A3 (108317625): excitatory amino acid transporter 1 [K05614]
* SLC1A6 (108297608): solute carrier family 1 (high affinity glutamate/aspartate transporter), member 6 [K05617]
* SLC1A7 (108286517): solute carrier family 1 (glutamate transporter), member 7 [K05618]
* DRD5 (108311653): dopamine receptor D5 [K05840]
* PLCB1 (108300913): 1-phosphatidylinositol 4,5-bisphosphate phosphodiesterase beta-1 isoform X1 [K05858; EC 3.1.4.11]
* PLCB4 (108300966): 1-phosphatidylinositol 4,5-bisphosphate phosphodiesterase beta-4 isoform X2 [K05858; EC 3.1.4.11]
* PLCB2 (108306142): 1-phosphatidylinositol 4,5-bisphosphate phosphodiesterase beta-2 isoform X1 [K05858; EC 3.1.4.11]
* PLCB3 (108310295): 1-phosphatidylinositol 4,5-bisphosphate phosphodiesterase beta-3 isoform X1 [K05858; EC 3.1.4.11]
* GNB3 (108295005): guanine nucleotide-binding protein G(I)/G(S)/G(T) subunit beta-3 [K07825]
* GNG2 (108291940): guanine nucleotide-binding protein G(I)/G(S)/G(O) subunit gamma-2 [K07826]
* ADCY1 (108301433): adenylate cyclase type 1 [K08041; EC 4.6.1.1]
* ADCY2 (108281387): adenylate cyclase type 2 [K08042; EC 4.6.1.1]
* ADCY3 (108303190): adenylate cyclase type 3 isoform X1 [K08043; EC 4.6.1.1]
* ADCY4 (108297937): adenylate cyclase type 4 isoform X2 [K08044; EC 4.6.1.1]
* ADCY5 (108288965): adenylate cyclase type 5 isoform X1 [K08045; EC 4.6.1.1]
* ADCY6 (108316024): LOW QUALITY PROTEIN: adenylate cyclase type 6 [K08046; EC 4.6.1.1]
* ADCY7 (108305477): adenylate cyclase type 7 [K08047; EC 4.6.1.1]
* ADCY8 (108283815): adenylate cyclase type 8 isoform X1 [K08048; EC 4.6.1.1]
* ADCY9 (108286553): adenylate cyclase type 9 isoform X1 [K08049; EC 4.6.1.1]
* SLC18A2 (108289614): MFS transporter, DHA1 family, solute carrier family 18 (vesicular amine transporter), member A1/2 [K08155]
* SLC18A1 (108312014): MFS transporter, DHA1 family, solute carrier family 18 (vesicular amine transporter), member A1/2 [K08155]
* P2RY11 (108283595): P2Y purinoceptor 11 [K08387]
* P2RY13 (108300182): P2Y purinoceptor 13 [K08388]
* SLC17A7 (108283936): MFS transporter, ACS family, solute carrier family 17 (sodium-dependent inorganic phosphate cotransporter), member 6/7/8 [K12302]
* SLC17A8 (108294556): MFS transporter, ACS family, solute carrier family 17 (sodium-dependent inorganic phosphate cotransporter), member 6/7/8 [K12302]
* SLC17A6 (108302319): MFS transporter, ACS family, solute carrier family 17 (sodium-dependent inorganic phosphate cotransporter), member 6/7/8 [K12302]
* SLC17A9 (108285971): MFS transporter, ACS family, solute carrier family 17 (sodium-dependent inorganic phosphate cotransporter), member 9 [K12303]
* SLC5A7 (108312913): solute carrier family 5 (high affinity choline transporter), member 7 [K14387]
* SLC18A3 (108286695): MFS transporter, DHA1 family, solute carrier family 18 (vesicular acetylcholine transporter), member A3 [K14636]
* SLC32A1 (108291610): solute carrier family 32 (vesicular inhibitory amino acid transporter) [K15015]
* PDYN (108294033): proenkephalin-B [K15840]
* PENK (108306741): proenkephalin-A [K18832]
* PRKCB (108308532): protein kinase C beta type isoform X1 [K19662; EC 2.7.11.13]
* PRKCG (108282129): protein kinase C gamma type [K19663; EC 2.7.11.13]
* PNOC (108312488): prepronociceptin isoform X1 [K25696]
* OGFR (108285963): opioid growth factor receptor [K27951]
* OGFRL1 (108318364): opioid growth factor receptor [K27951]
